One subsystem of Path2Models BMID000000140988, a genome-scale metabolic model of Postia placenta (strain ATCC 44394 / Madison 698-R): 17 reactions and 23 genes.
The model assigns no subsystems; reactions are grouped by the KEGG pathway of their KEGG reaction, so a group may be only a fragment of its pathway. Arrows are two-way because the pipeline did not curate directions.

reaction | equation | compartment | EC | gene rule | PMID
alpha-D-Glucose 6-phosphate ketol-isomerase | beta-D-fructofuranose 6-phosphate(2-) <-> alpha-D-glucose 6-phosphate(2-) | intracellular | 5.3.1.9 | POSPLDRAFT_96734 | -
ATP:alpha-D-glucose 6-phosphotransferase | H(+) + alpha-D-glucose 6-phosphate(2-) + ADP <-> ATP + alpha-D-glucose | intracellular | 2.7.1.1, 2.7.1.2 | POSPLDRAFT_92142 | -
sucrose alpha-glucohydrolase | sucrose + H2O <-> beta-D-fructofuranose + alpha-D-glucose | intracellular | 3.2.1.20, 3.2.1.21, 3.2.1.22, 3.2.1.26, 3.2.1.48 | POSPLDRAFT_134924 or POSPLDRAFT_55086 | -
D-Glucoside glucohydrolase | H2O + D-glucoside <-> a primary alcohol + alpha-D-glucose | intracellular | 3.2.1.21 | POSPLDRAFT_107557 or POSPLDRAFT_109743 or POSPLDRAFT_110739 or POSPLDRAFT_128500 or POSPLDRAFT_45922 or POSPLDRAFT_46915 | -
1,4-alpha-D-Glucan glucohydrolase | starch + H2O <-> starch + alpha-D-glucose | intracellular | 3.2.1.10, 3.2.1.3 | POSPLDRAFT_113112 or POSPLDRAFT_117345 | -
1,4-alpha-D-Glucan:1,4-alpha-D-glucan 6-alpha-D-(1,4-alpha-D-glucano)-transferase | linear maltodextrin <-> starch | intracellular | 2.4.1.18 | POSPLDRAFT_110441 | -
1,4-alpha-D-Glucan glucanohydrolase | starch <-> starch + H2O | intracellular | 3.2.1.1 | POSPLDRAFT_92881 | -
maltose glucohydrolase | maltose + H2O <-> 2 alpha-D-glucose | intracellular | 3.2.1.20 | POSPLDRAFT_134924 or POSPLDRAFT_55086 | -
1,4-alpha-D-Glucan glucohydrolase | H2O + 1,3-beta-D-Glucan <-> 1,3-beta-D-Glucan + alpha-D-glucose | intracellular | 3.2.1.58 | POSPLDRAFT_134780 or POSPLDRAFT_134930 or POSPLDRAFT_57386 or POSPLDRAFT_98122 | -
alpha-D-Glucose 6-phosphate phosphohydrolase | H2O + alpha-D-glucose 6-phosphate(2-) <-> phosphate + alpha-D-glucose | intracellular | 3.1.3.9 | POSPLDRAFT_92142 | -
ATP:D-fructose 6-phosphotransferase | H(+) + ADP + beta-D-fructofuranose 6-phosphate(2-) <-> beta-D-fructofuranose + ATP | intracellular | 2.7.1.1, 2.7.1.4 | POSPLDRAFT_92142 | -
cellobiose glucohydrolase | H2O + cellobiose <-> 2 beta-D-glucose | intracellular | 3.2.1.21 | POSPLDRAFT_107557 or POSPLDRAFT_109743 or POSPLDRAFT_110739 or POSPLDRAFT_128500 or POSPLDRAFT_45922 or POSPLDRAFT_46915 | -
1,4-beta-D-Glucan glucohydrolase | H2O + Cellulose <-> beta-D-glucose + Cellulose | intracellular | 3.2.1.21 | POSPLDRAFT_107557 or POSPLDRAFT_109743 or POSPLDRAFT_110739 or POSPLDRAFT_128500 or POSPLDRAFT_45922 or POSPLDRAFT_46915 | -
alpha,alpha-trehalose glucohydrolase | alpha,alpha-trehalose + H2O <-> 2 D-glucopyranose | intracellular | 3.2.1.28 | POSPLDRAFT_126132 or POSPLDRAFT_20184 or POSPLDRAFT_97540 | -
1,4-alpha-D-Glucan:1,4-alpha-D-glucan 4-alpha-D-glycosyltransferase | maltose <-> D-glucopyranose + linear maltodextrin | intracellular | 2.4.1.25 | POSPLDRAFT_134924 or POSPLDRAFT_55086 | -
Poly(1,4-alpha-D-galacturonate) galacturonohydrolase | H2O + Pectate <-> alpha-D-galacturonate + Pectate | intracellular | 3.2.1.15, 3.2.1.67 | POSPLDRAFT_43189 | -
D-xylose xylohydrolase | H2O + 1,4-beta-D-Xylan <-> D-xylose + 1,4-beta-D-Xylan | intracellular | 3.2.1.37 | POSPLDRAFT_134890 | -

Subsystem: Starch and sucrose metabolism